Tetrahydrofolate biosynthesis in Gelidibacter gilvus

Class: Cofactor biosynthesis. Proteins placed by automatic annotation (unreviewed entries).

Sub-pathway: 2-amino-4-hydroxy-6-hydroxymethyl-7,8-dihydropteridine diphosphate from 7,8-dihydroneopterin triphosphate
Step 3 of 4: dihydroneopterin aldolase (EC 4.1.2.25). Genes: folB (ESZ48_01605, A0A4Q0XMD2)
  7,8-dihydroneopterin = 6-hydroxymethyl-7,8-dihydropterin + glycolaldehyde [RHEA:10540]

Sub-pathway: 7,8-dihydrofolate from 2-amino-4-hydroxy-6-hydroxymethyl-7,8-dihydropteridine diphosphate and 4-aminobenzoate
Step 1 of 2: dihydropteroate synthase (EC 2.5.1.15). Genes: folP (ESZ48_16265, A0A4Q0XCC9)
  (7,8-dihydropterin-6-yl)methyl diphosphate + 4-aminobenzoate = 7,8-dihydropteroate + diphosphate [RHEA:19949]

Not placed at a step:
Other members. Genes: ESZ48_03970 (A0A4Q0XLC6), folK (ESZ48_03885, A0A4Q0XNJ9)
